A KEGG organism pathway
Organism: Pseudomonas chlororaphis PA23 (Prokaryotes > Bacteria > other Gammaproteobacteria > Pseudomonas)
Projected from a reference pathway through KEGG orthologs, so not all of it need apply to this organism.

## Interactions and regulation (reference wiring, genes placed by orthology)
* Orthophosphate is linked to EY04_30075 [phoR] (relation type not given).
* EY04_30075 [phoR] activates EY04_30080 [phoB] by phosphorylation.
* Nitrate/Nitrite is linked to EY04_17675 [narX] (relation type not given).
* EY04_17675 [narX] activates EY04_17680 [narL] by phosphorylation.
* EY04_17680 [narL] induces expression of narZ, narH, EY04_17650 [narJ] and EY04_17645 [narI].
* Magnesium cation is linked to EY04_22665 [phoQ] (relation type not given).
* EY04_22665 [phoQ] activates EY04_22670 [phoP] by phosphorylation.
* EY04_22670 [phoP] induces expression of EY04_18145 [pagO] and EY04_01040 [phoN]/EY04_22960 [phoN].
* Polymyxin B is linked to EY04_22665 [phoQ] (relation type not given).
* Potassium cation is linked to EY04_00820 [envZ] (relation type not given).
* EY04_00820 [envZ] activates EY04_00815 [ompR] by phosphorylation.
* EY04_22690 [rstB] activates EY04_22695 [rstA] by phosphorylation.
* EY04_32030 [creC] activates EY04_32025 [creB] by phosphorylation.
* EY04_07465 [cpxR] induces expression of EY04_06525 [degP].
* D-Glucose is linked to EY04_11095 [rcsC] group (EY04_11095 [rcsC], EY04_11105 [rcsC], EY04_16030 [rcsC], EY04_16040 [rcsC]) (relation type not given).
* EY04_09875 [csrA]/EY04_22845 [csrA]/EY04_27950 [csrA] induces expression of EY04_22590 [barA].
* EY04_22590 [barA] activates EY04_18510 [uvrY] by phosphorylation.
* Copper is linked to EY04_09465 [cusS]/EY04_13825 [cusS]/EY04_25605 [cusS] (relation type not given).
* EY04_09465 [cusS]/EY04_13825 [cusS]/EY04_25605 [cusS] activates EY04_09470 [cusR] group (EY04_09470 [cusR], EY04_13830 [cusR], EY04_25600 [cusR], EY04_26470 [cusR]) by phosphorylation.
* EY04_09470 [cusR] group induces expression of EY04_12370 [cusC]/EY04_23990 [cusC], EY04_12385 [cusF]/EY04_24005 [cusF]/EY04_24070 [cusF], EY04_12375 [cusB]/EY04_23995 [cusB] and EY04_12380 [cusA]/EY04_24000 [cusA].
* EY04_04875 [evgS] group (EY04_04875 [evgS], EY04_08405 [evgS], EY04_18470 [evgS], EY04_21425 [evgS], EY04_26155 [evgS]) activates EY04_06830 [evgA] group (EY04_06830 [evgA], EY04_21420 [evgA], EY04_21650 [evgA], EY04_24740 [evgA]) by phosphorylation.
* L-Noradrenaline/L-Adrenaline activates EY04_14855 [qseC]/EY04_21190 [qseC].
* EY04_14855 [qseC]/EY04_21190 [qseC] activates EY04_14850 [qseB]/EY04_21195 [qseB] by phosphorylation.
* EY04_14850 [qseB]/EY04_21195 [qseB] induces expression of EY04_07690 [fliC], fliA and motC/EY04_02095 [motA].
* Potassium cation activates EY04_21710 [kdpD].
* EY04_21710 [kdpD] activates EY04_21705 [kdpE] by phosphorylation.
* EY04_21705 [kdpE] induces expression of EY04_21725 [kdpA], EY04_21720 [kdpB] and EY04_21715 [kdpC].
* EY04_06480 [tctE] activates EY04_06475 [tctD] by phosphorylation.
* EY04_06475 [tctD] induces expression of EY04_06455 [tctA]/EY04_10505 [tctA], EY04_06460 [tctB]/EY04_10500 [tctB] and EY04_06465 [tctC]/EY04_10495 [tctC].
* EY04_02750 [pprA] activates EY04_02765 [pprB] by phosphorylation.
* EY04_02765 [pprB] induces expression of EY04_19805 [cupE] group (EY04_19805 [cupE], EY04_19820 [cupE], EY04_19825 [cupE], EY04_19830 [cupE], EY04_19835 [cupE], EY04_27865 [cupE], EY04_27880 [cupE], EY04_19815 [fimC], EY04_27875 [fimC], EY04_19810 [fimD], EY04_26915 [fimD], EY04_27870 [fimD]), EY04_02805 [flp]/EY04_23620 [flp]/EY04_23625 [flp] and EY04_02795 [cpaB] group (EY04_02795 [cpaB], EY04_23605 [cpaB], EY04_23555 [cpaC], EY04_02785 [cpaE], EY04_23585 [cpaE], EY04_02780 [cpaF], EY04_23580 [cpaF], EY04_02775 [tadB], EY04_23575 [tadB], EY04_02770 [tadC], EY04_23570 [tadC], EY04_23560 [tadD], EY04_02745 [tadG]).
* Nitrogen is linked to EY04_01265 [glnL] (relation type not given).
* EY04_01265 [glnL] activates glnG by phosphorylation.
* glnG induces expression of glnA group (glnA, EY04_10285 [glnA], EY04_10800 [glnA], EY04_11245 [glnA], EY04_15760 [glnA], EY04_22760 [glnA], EY04_31020 [glnA], EY04_31030 [glnA]).
* Succinate/(S)-Malate/L-Aspartate is linked to EY04_00940 [dctB]/EY04_24480 [dctB] (relation type not given).
* EY04_00940 [dctB]/EY04_24480 [dctB] activates EY04_00935 [dctD]/EY04_24485 [dctD] by phosphorylation.
* EY04_00935 [dctD]/EY04_24485 [dctD] induces expression of EY04_11330 [dctA] group (EY04_11330 [dctA], EY04_18475 [dctA], EY04_22655 [dctA], EY04_27165 [dctA]).
* EY04_29040 [kinB] activates EY04_29035 [algB] by phosphorylation.
* EY04_29035 [algB] induces expression of EY04_04520 [algD].
* The complex of EY04_26975 [pilR] + EY04_03985 [rpoN] induces expression of EY04_26790 [pilA].
* L-Noradrenaline/L-Adrenaline is linked to EY04_14855 [qseC]/EY04_21190 [qseC] (relation type not given).
* The complex of EY04_31500 [pilJ] + EY04_31505 [chpA] + EY04_31495 [pilI] activates EY04_31485 [pilG] and EY04_31490 [pilH] by phosphorylation.
* The complex of EY04_07850 [cheA] + EY04_09280 [aer] group (EY04_09280 [aer], EY04_20910 [aer], EY04_00055 [mcp], EY04_01345 [mcp], EY04_01460 [mcp], EY04_01810 [mcp], EY04_02675 [mcp], EY04_03260 [mcp], EY04_03635 [mcp], EY04_08250 [mcp], EY04_08355 [mcp], EY04_10975 [mcp], EY04_11845 [mcp], EY04_14020 [mcp], EY04_16650 [mcp], EY04_20055 [mcp], EY04_20065 [mcp], EY04_20300 [mcp], EY04_23010 [mcp], EY04_23060 [mcp], EY04_23470 [mcp], EY04_24375 [mcp], EY04_25965 [mcp], EY04_26420 [mcp], EY04_26425 [mcp], EY04_30490 [mcp]) + EY04_07875 [cheW]/EY04_07880 [cheW] activates EY04_07840 [cheY], EY04_07855 [cheB]/EY04_16465 [cheB] and EY04_21305 [cheV]/EY04_22730 [cheV]/EY04_25565 [cheV] by phosphorylation.
* EY04_07855 [cheB]/EY04_16465 [cheB] inhibits EY04_09280 [aer] group by demethylation.
* EY04_16470 [cheR]/EY04_22725 [cheR] activates EY04_09280 [aer] group by methylation.
* Colistin (INN)/Polymyxin B (INN) is linked to EY04_12105 [parS] (relation type not given).
* EY04_12105 [parS] activates EY04_12100 [parR] by phosphorylation.
* EY04_12100 [parR] represses expression of EY04_15820 [oprD]/EY04_18430 [oprD]/EY04_24315 [oprD].
* The complex of EY04_04985 [wspA] + EY04_04990 [wspB]/EY04_05000 [wspD] + EY04_05005 [wspE] activates EY04_05015 [wspR] and EY04_05010 [wspF] by phosphorylation.
* EY04_05010 [wspF] inhibits EY04_04985 [wspA] by demethylation.
* EY04_05015 [wspR] is linked to 3',5'-Cyclic diGMP (relation type not given).
* Fe-enterobactin is linked to EY04_22580 [pfeS] (relation type not given).
* EY04_22580 [pfeS] activates EY04_22585 [pfeR] by phosphorylation.
* EY04_04995 [wspC] activates EY04_04985 [wspA] by methylation.
* EY04_30650 [algR] induces expression of EY04_04520 [algD].
* EY04_27750 [ssrA] activates EY04_27745 [ssrB] by phosphorylation.
* EY04_27745 [ssrB] induces expression of EY04_27750 [ssrA] and EY04_27745 [ssrB].
* EY04_07715 [flrA] induces expression of EY04_07720 [flrB].
* EY04_07720 [flrB] activates EY04_07725 [flrC] by phosphorylation.
* EY04_03985 [rpoN] induces expression of EY04_07720 [flrB].
* EY04_03985 [rpoN] induces expression of EY04_24850 [aauS].
* EY04_24850 [aauS] activates EY04_24855 [aauR] by phosphorylation.
* EY04_24855 [aauR] induces expression of EY04_09895 [aspQ], EY04_24845 [gltL], EY04_24840 [gltK], EY04_24835 [gltJ] and EY04_24830 [gltI].
* L-Glutamate is linked to EY04_24850 [aauS] (relation type not given).
* EY04_03805 [regB] activates EY04_03810 [regA] by phosphorylation.
* EY04_03810 [regA] induces expression of EY04_00995 [CYC]/EY04_24570 [CYC], EY04_25750 [UQCRFS1], EY04_25745 [CYTB], EY04_25740 [CYC1], EY04_09250 [ccoN]/EY04_09270 [ccoN]/EY04_13475 [ccoN], EY04_09245 [ccoO]/EY04_09265 [ccoO], EY04_09240 [ccoQ]/EY04_09260 [ccoQ], EY04_09235 [ccoP]/EY04_09255 [ccoP], EY04_19200 [cydA]/EY04_27250 [cydA] and EY04_19205 [cydB]/EY04_27245 [cydB].
* EY04_18670 [fitF] inhibits EY04_18660 [fitH] by phosphorylation.
* EY04_18660 [fitH] inhibits EY04_18665 [fitG].
* EY04_18665 [fitG] induces expression of EY04_18680 [fitD], EY04_18695 [rtxB], EY04_18690 [rtxD], EY04_18685 [rtxE] and EY04_02005 [tolC] group (EY04_02005 [tolC], EY04_15395 [tolC], EY04_18090 [tolC], EY04_18675 [tolC], EY04_20265 [tolC]).
* EY04_21445 [sagS] activates EY04_07770 [hptB] by phosphorylation.
* EY04_07770 [hptB] activates EY04_07765 [hsbR] by phosphorylation.
* EY04_07765 [hsbR] inhibits EY04_07760 [hsbA] by phosphorylation.
* EY04_07760 [hsbA] inhibits EY04_22740 [flgM].
* EY04_22740 [flgM] inhibits fliA.
* EY04_08265 [two-component system, sensor histidine kinase] activates EY04_07770 [hptB] by phosphorylation.

## Genes
* EY04_30075: histidine kinase [K07636; EC 2.7.13.3]
* EY04_30080: transcriptional regulator PhoB [K07657]
* EY04_03670: alkaline phosphatase [K01113; EC 3.1.3.1]
* EY04_15335: alkaline phosphatase [K01113; EC 3.1.3.1]
* EY04_19705: membrane protein [K02040]
* EY04_30030: phosphate-binding protein [K02040]
* EY04_22665: histidine kinase [K07637; EC 2.7.13.3]
* EY04_22670: transcriptional regulator [K07660]
* EY04_18145: multidrug transporter [K07790]
* EY04_01040: acid phosphatase [K09474; EC 3.1.3.2]
* EY04_22960: acid phosphatase [K09474; EC 3.1.3.2]
* EY04_00820: ATPase [K07638; EC 2.7.13.3]
* EY04_00815: chemotaxis protein CheY [K07659]
* EY04_07465: chemotaxis protein CheY [K07662]
* EY04_22690: histidine kinase [K07639; EC 2.7.13.3]
* EY04_22695: chemotaxis protein CheY [K07661]
* EY04_06525: serine peptidase [K04771; EC 3.4.21.107]
* EY04_32030: histidine kinase [K07641; EC 2.7.13.3]
* EY04_32025: transcriptional regulator [K07663]
* EY04_13510: secretion protein HlyD [K07799]
* EY04_13515: multidrug transporter [K07788]
* EY04_13520: acriflavine resistance protein B [K07789]
* EY04_14450: UDP-4-amino-4-deoxy-L-arabinose-oxoglutarate aminotransferase [K07806; EC 2.6.1.87]
* EY04_09465: ATPase [K07644; EC 2.7.13.3]
* EY04_13825: histidine kinase [K07644; EC 2.7.13.3]
* EY04_25605: histidine kinase [K07644; EC 2.7.13.3]
* EY04_09470: transcriptional regulator [K07665]
* EY04_13830: transcriptional regulator [K07665]
* EY04_25600: transcriptional regulator [K07665]
* EY04_26470: transcriptional regulator [K07665]
* EY04_12370: cytochrome C [K07796]
* EY04_23990: cytochrome C [K07796]
* EY04_12385: heat-shock protein HtpX [K07810]
* EY04_24005: heat-shock protein HtpX [K07810]
* EY04_24070: heat-shock protein HtpX [K07810]
* EY04_12375: RND transporter [K07798]
* EY04_23995: RND transporter [K07798]
* EY04_12380: cation transporter [K07787]
* EY04_24000: cation transporter [K07787]
* EY04_14855: histidine kinase [K07645; EC 2.7.13.3]
* EY04_21190: histidine kinase [K07645; EC 2.7.13.3]
* EY04_14850: XRE family transcriptional regulator [K07666]
* EY04_21195: transcriptional regulator [K07666]
* EY04_07690: flagellin [K02406]
* fliA (EY04_07835): flagellar biosynthesis sigma factor [K02405]
* EY04_02095: flagellar motor protein MotA [K02556]
* motC (EY04_07860): flagellar motor protein [K02556]
* EY04_21710: histidine kinase [K07646; EC 2.7.13.3]
* EY04_21705: transcriptional regulator [K07667]
* EY04_21725: ATPase [K01546]
* EY04_21720: potassium-transporting ATPase subunit B [K01547; EC 7.2.2.6]
* EY04_21715: ATPase [K01548]
* EY04_06480: histidine kinase [K07649; EC 2.7.13.3]
* EY04_06475: transcriptional regulator [K07774]
* EY04_06455: tripartite tricarboxylate transporter TctA [K07793]
* EY04_10505: tripartite tricarboxylate transporter TctA [K07793]
* EY04_06460: membrane protein [K07794]
* EY04_10500: tripartite tricarboxylate transporter TctB [K07794]
* EY04_06465: tricarboxylic transport membrane protein [K07795]
* EY04_10495: C4-dicarboxylate ABC transporter substrate-binding protein [K07795]
* EY04_29150: cytochrome B561 [K02259; EC 1.17.99.9]
* EY04_25410: sucrase [K00692; EC 2.4.1.10]
* EY04_29485: chromosomal replication initiation protein [K02313]
* EY04_05700: membrane protein [K14205; EC 2.3.2.3]
* EY04_12105: ATPase [K18072; EC 2.7.13.3]
* EY04_12100: transcriptional regulator [K18073]
* EY04_15820: porin [K18093; EC 3.4.21.-]
* EY04_18430: membrane protein [K18093; EC 3.4.21.-]
* EY04_24315: porin [K18093; EC 3.4.21.-]
* EY04_22580: histidine kinase [K19609; EC 2.7.13.3]
* EY04_22585: transcriptional regulator [K19610]
* EY04_30650: chemotaxis protein CheY [K08083]
* EY04_04520: GDP-mannose dehydrogenase [K00066; EC 1.1.1.132]
* EY04_17675: histidine kinase [K07673; EC 2.7.13.3]
* EY04_17680: hypothetical protein [K07684]
* narZ (EY04_17660): nitrate reductase [K00370; EC 1.7.5.1, 1.7.99.-]
* narH (EY04_17655): nitrate reductase [K00371; EC 1.7.5.1, 1.7.99.-]
* EY04_17645: nitrate reductase [K00374; EC 1.7.5.1, 1.7.99.-]
* EY04_17650: nitrate reductase [K00373]
* EY04_11095: histidine kinase [K07677; EC 2.7.13.3]
* EY04_11105: histidine kinase [K07677; EC 2.7.13.3]
* EY04_16030: histidine kinase [K07677; EC 2.7.13.3]
* EY04_16040: chemotaxis protein CheY [K07677; EC 2.7.13.3]
* EY04_04885: LuxR family transcriptional regulator [K07687]
* EY04_11110: LuxR family transcriptional regulator [K07687]
* EY04_16045: LuxR family transcriptional regulator [K07687]
* EY04_26150: LuxR family transcriptional regulator [K07687]
* EY04_22590: chemotaxis protein CheY [K07678; EC 2.7.13.3]
* EY04_18510: chemotaxis protein CheY [K07689]
* EY04_09875: carbon storage regulator CsrA [K03563]
* EY04_22845: carbon storage regulator [K03563]
* EY04_27950: hypothetical protein [K03563]
* EY04_04875: histidine kinase [K07679; EC 2.7.13.3]
* EY04_08405: chemotaxis protein CheY [K07679; EC 2.7.13.3]
* EY04_18470: chemotaxis protein CheY [K07679; EC 2.7.13.3]
* EY04_21425: histidine kinase [K07679; EC 2.7.13.3]
* EY04_26155: histidine kinase [K07679; EC 2.7.13.3]
* EY04_06830: LuxR family transcriptional regulator [K07690]
* EY04_21420: LuxR family transcriptional regulator [K07690]
* EY04_21650: LuxR family transcriptional regulator [K07690]
* EY04_24740: LuxR family transcriptional regulator [K07690]
* ampC (EY04_20615): beta-lactamase/D-alanine carboxypeptidase [K01467; EC 3.5.2.6]
* EY04_25490: fatty acid desaturase [K10255; EC 1.14.19.23, 1.14.19.45]
* EY04_02750: histidine kinase [K27076; EC 2.7.13.3]
* EY04_02765: LuxR family transcriptional regulator [K27077]
* EY04_19805: lipoprotein [K27078]
* EY04_19820: spore coat protein [K27078]
* EY04_19825: spore coat protein [K27078]
* EY04_19830: spore coat protein [K27078]
* EY04_19835: spore coat protein [K27078]
* EY04_27865: lipoprotein [K27078]
* EY04_27880: spore coat protein [K27078]
* EY04_19815: molecular chaperone [K07346]
* EY04_27875: molecular chaperone [K07346]
* EY04_19810: fimbrial assembly protein [K07347]
* EY04_26915: usher CupC3 [K07347]
* EY04_27870: fimbrial assembly protein [K07347]
* EY04_02805: pilus assembly protein [K02651]
* EY04_23620: pilus assembly protein PilA [K02651]
* EY04_23625: pilus assembly protein PilA [K02651]
* EY04_02795: pilus assembly protein CpaB [K02279]
* EY04_23605: pilus assembly protein CpaB [K02279]
* EY04_23555: secretin [K02280]
* EY04_02785: pilus assembly protein [K02282]
* EY04_23585: chemotaxis protein CheY [K02282]
* EY04_02780: ATPase [K02283; EC 7.4.2.8]
* EY04_23580: pilus assembly protein CpaF [K02283; EC 7.4.2.8]
* EY04_02775: type II secretion system protein F [K12510]
* EY04_23575: secretion system protein [K12510]
* EY04_02770: type II secretion system protein F [K12511]
* EY04_23570: type II secretion system protein [K12511]
* EY04_23560: hypothetical protein [K27079]
* EY04_02745: membrane protein [K27080]
* glnD (EY04_05205): protein-PII uridylyltransferase [K00990; EC 2.7.7.59]
* EY04_01265: histidine kinase [K07708; EC 2.7.13.3]
* glnG (EY04_01260): nitrogen regulation protein NR(I) [K07712]
* glnA (EY04_01300): glutamine synthetase [K01915; EC 6.3.1.2]
* EY04_10285: glutamine synthetase [K01915; EC 6.3.1.2]
* EY04_10800: gamma-glutamylputrescine synthetase [K01915; EC 6.3.1.2]
* EY04_11245: glutamine synthetase [K01915; EC 6.3.1.2]
* EY04_15760: glutamine synthetase [K01915; EC 6.3.1.2]
* EY04_22760: glutamate--ammonia ligase [K01915; EC 6.3.1.2]
* EY04_31020: gamma-glutamylputrescine synthetase [K01915; EC 6.3.1.2]
* EY04_31030: glutamine synthetase [K01915; EC 6.3.1.2]
* EY04_26725: Fis family transcriptional regulator [K07713]
* EY04_26510: Short chain fatty acid transporter [K02106]
* EY04_02845: acetyl-CoA acetyltransferase [K00626; EC 2.3.1.9]
* EY04_08800: acetyl-CoA acetyltransferase [K00626; EC 2.3.1.9]
* EY04_10685: acetyl-CoA acetyltransferase [K00626; EC 2.3.1.9]
* EY04_14325: acetyl-CoA acetyltransferase [K00626; EC 2.3.1.9]
* EY04_16340: acetyl-CoA acetyltransferase [K00626; EC 2.3.1.9]
* EY04_26770: acetyl-CoA acetyltransferase [K00626; EC 2.3.1.9]
* EY04_00940: ATPase [K10125; EC 2.7.13.3]
* EY04_24480: cytochrome C biogenesis protein CcmE [K10125; EC 2.7.13.3]
* EY04_00935: Fis family transcriptional regulator [K10126]
* EY04_24485: C4-dicarboxylate ABC transporter [K10126]
* EY04_11330: sodium:dicarboxylate symporter [K11103]
* EY04_18475: C4-dicarboxylate ABC transporter [K11103]
* EY04_22655: C4-dicarboxylate transporter [K11103]
* EY04_27165: C4-dicarboxylate ABC transporter [K11103]
* EY04_26975: type 4 fimbriae expression regulatory protein PilR [K02667]
* EY04_03985: RNA polymerase factor sigma-54 [K03092]
* EY04_26790: fimbrial protein [K02650]
* EY04_29040: histidine kinase [K11383; EC 2.7.13.3]
* EY04_29035: chemotaxis protein CheY [K11384]
* EY04_16470: chemotaxis protein CheR [K00575; EC 2.1.1.80]
* EY04_22725: chemotaxis protein [K00575; EC 2.1.1.80]
* EY04_00055: chemotaxis protein [K03406]
* EY04_01345: chemotaxis protein [K03406]
* EY04_01460: chemotaxis protein [K03406]
* EY04_01810: chemotaxis protein [K03406]
* EY04_02675: chemotaxis protein [K03406]
* EY04_03260: chemotaxis protein [K03406]
* EY04_03635: chemotaxis protein [K03406]
* EY04_08250: chemotaxis protein [K03406]
* EY04_08355: chemotaxis protein [K03406]
* EY04_10975: chemotaxis protein [K03406]
* EY04_11845: chemotaxis protein [K03406]
* EY04_14020: chemotaxis protein [K03406]
* EY04_16650: chemotaxis protein [K03406]
* EY04_20055: chemotaxis protein [K03406]
* EY04_20065: chemotaxis protein [K03406]
* EY04_20300: chemotaxis protein [K03406]
* EY04_23010: chemotaxis protein [K03406]
* EY04_23060: chemotaxis protein [K03406]
* EY04_23470: chemotaxis protein [K03406]
* EY04_24375: chemotaxis protein [K03406]
* EY04_25965: chemotaxis protein [K03406]
* EY04_26420: chemotaxis protein [K03406]
* EY04_26425: chemotaxis protein [K03406]
* EY04_30490: chemotaxis protein [K03406]
* EY04_09280: chemotaxis protein [K03776]
* EY04_20910: chemotaxis protein [K03776]
* EY04_07875: chemotaxis protein CheW [K03408]
* EY04_07880: chemotaxis protein CheW [K03408]
* EY04_07850: chemotaxis protein CheA [K03407; EC 2.7.13.3]
* EY04_07840: histidine kinase [K03413]
* EY04_07855: chemotaxis protein CheY [K03412; EC 3.1.1.61, 3.5.1.44]
* EY04_16465: chemotaxis protein CheB [K03412; EC 3.1.1.61, 3.5.1.44]
* EY04_21305: chemotaxis protein CheW [K03415]
* EY04_22730: chemotaxis protein CheW [K03415]
* EY04_25565: chemotaxis protein CheW [K03415]
* EY04_31500: chemotaxis protein [K02660]
* EY04_31495: protein PilI [K02659]
* EY04_31505: histidine kinase [K06596]
* EY04_31485: pilus assembly protein PilG [K02657]
* EY04_31490: chemotaxis protein CheY [K02658]
* EY04_31510: chemotaxis protein [K06598]
* EY04_04995: chemotaxis protein CheR [K13486]
* EY04_04985: chemotaxis protein [K13487]
* EY04_04990: chemotaxis protein CheW [K13488]
* EY04_05000: chemotaxis protein CheW [K13489]
* EY04_05005: chemotaxis protein CheA [K13490]
* EY04_05010: chemotaxis protein CheY [K13491; EC 3.1.1.61]
* EY04_05015: diguanylate cyclase [K11444; EC 2.7.7.65]
* EY04_16455: chemotaxis protein CheY [K13589]
* EY04_12185: C4-dicarboxylate ABC transporter [K11688]
* EY04_12400: C4-dicarboxylate ABC transporter substrate-binding protein [K11688]
* EY04_12190: C4-dicarboxylate ABC transporter [K11689]
* EY04_12195: C4-dicarboxylate ABC transporter permease [K11690]
* EY04_12405: C4-dicarboxylate ABC transporter permease [K21393]
* EY04_27750: hypothetical protein [K14978]
* EY04_27745: regulator [K14979]
* EY04_07715: ATPase AAA [K10941]
* EY04_07720: histidine kinase [K10942; EC 2.7.13.3]
* EY04_07725: Fis family transcriptional regulator [K10943]
* EY04_24850: histidine kinase [K17060; EC 2.7.13.3]
* EY04_24855: Fis family transcriptional regulator [K17061]
* EY04_24845: hypothetical protein [K10004; EC 7.4.2.1]
* EY04_24840: amino acid ABC transporter permease [K10002]
* EY04_24835: amino acid ABC transporter permease [K10003]
* EY04_24830: ABC transporter [K10001]
* EY04_09895: glutaminase [K05597; EC 3.5.1.38]
* EY04_00370: transcriptional regulator [K10914]
* EY04_00475: Crp/Fnr family transcriptional regulator [K10914]
* EY04_06980: cyclic nucleotide-binding protein [K10914]
* EY04_32460: cyclic AMP receptor protein [K10914]
* EY04_13780: glutaminase [K01425; EC 3.5.1.2]
* EY04_03805: histidine kinase [K15011; EC 2.7.13.3]
* EY04_03810: chemotaxis protein CheY [K15012]
* EY04_25750: ubiquinol-cytochrome C reductase [K00411; EC 7.1.1.8]
* EY04_25745: cytochrome B [K00412]
* EY04_25740: cytochrome C [K00413]
* EY04_00995: cytochrome C [K08738]
* EY04_24570: calcium channel protein [K08738]
* EY04_09250: cbb3-type cytochrome c oxidase subunit I [K00404; EC 7.1.1.9]
* EY04_09270: cbb3-type cytochrome c oxidase subunit I [K00404; EC 7.1.1.9]
* EY04_13475: cbb3-type cytochrome c oxidase subunit I [K00404; EC 7.1.1.9]
* EY04_09245: cbb3-type cytochrome c oxidase subunit II [K00405]
* EY04_09265: cbb3-type cytochrome c oxidase subunit II [K00405]
* EY04_09240: cytochrome oxidase [K00407]
* EY04_09260: cytochrome C oxidase [K00407]
* EY04_09235: cytochrome Cbb3 [K00406]
* EY04_09255: cytochrome Cbb3 [K00406]
* EY04_19200: cytochrome D ubiquinol oxidase subunit I [K00425; EC 7.1.1.7]
* EY04_27250: cytochrome D ubiquinol oxidase subunit I [K00425; EC 7.1.1.7]
* EY04_19205: ubiquinol oxidase subunit II [K00426; EC 7.1.1.7]
* EY04_27245: ubiquinol oxidase subunit II [K00426; EC 7.1.1.7]
* EY04_18670: histidine kinase [K19616; EC 2.7.13.3]
* EY04_18660: histidine kinase [K19617]
* EY04_18665: transcriptional regulator [K19618]
* EY04_18695: peptidase C39 [K12530]
* EY04_18690: hemolysin D [K12532]
* EY04_18685: peptidase C39 [K12531]
* EY04_02005: channel protein TolC [K12340]
* EY04_15395: membrane protein [K12340]
* EY04_18090: channel protein TolC [K12340]
* EY04_18675: channel protein TolC [K12340]
* EY04_20265: channel protein TolC [K12340]
* EY04_18680: cytotoxin [K19615]
* EY04_14235: polysaccharide biosynthesis protein [K01991]
* EY04_08500: protein tyrosine phosphatase [K25307; EC 3.1.3.48]
* EY04_12065: acyl-homoserine-lactone synthase [K13061; EC 2.3.1.184]
* EY04_26260: acyl-homoserine-lactone synthase [K13061; EC 2.3.1.184]
* EY04_00050: RNA polymerase sigma factor [K23514]
* EY04_04335: RNA polymerase sigma factor [K23514]
* EY04_10855: RNA polymerase subunit sigma-70 [K23514]
* EY04_15740: RNA polymerase sigma factor [K23514]
* EY04_17820: RNA polymerase sigma factor [K23514]
* EY04_18940: RNA polymerase sigma factor [K23514]
* EY04_32070: RNA polymerase sigma factor [K23514]
* EY04_00045: peptide ABC transporter substrate-binding protein [K07165]
* EY04_04330: membrane protein [K07165]
* EY04_06245: iron dicitrate transport regulator FecR [K07165]
* EY04_10860: iron dicitrate transport regulator FecR [K07165]
* EY04_13290: iron dicitrate transport regulator FecR [K07165]
* EY04_15735: sugar ABC transporter substrate-binding protein [K07165]
* EY04_17815: iron dicitrate transport regulator FecR [K07165]
* EY04_18935: iron dicitrate transport regulator FecR [K07165]
* EY04_20210: peptide ABC transporter substrate-binding protein [K07165]
* EY04_23450: glycerol-3-phosphate ABC transporter substrate-binding protein [K07165]
* EY04_32065: amino acid ABC transporter substrate-binding protein [K07165]
* EY04_21445: histidine kinase [K20973; EC 2.7.13.3]
* EY04_08265: histidine kinase [K20974; EC 2.7.13.3]
* EY04_07770: histidine kinase [K20976]
* EY04_07765: chemotaxis protein CheY [K20977]
* EY04_07760: anti-anti-sigma factor [K20978]
* EY04_22740: flagellar biosynthesis anti-sigma factor FlgM [K02398]

This pathway is Two-component system - Pseudomonas chlororaphis PA23.
KEGG pathway pch02020
Class: Environmental Information Processing > Signal transduction

Two-component signal transduction systems enable bacteria to sense, respond, and adapt to changes in their environment or in their intracellular state. Each two-component system consists of a sensor protein-histidine kinase (HK) and a response regulator (RR). In the prototypical two-component pathway, the sensor HK phosphorylates its own conserved His residue in response to a signal(s) in the environment. Subsequently, the phosphoryl group of HK is transferred onto a specific Asp residue on the RR. The activated RR can then effect changes in cellular physiology, often by regulating gene expression. Two-component pathways thus often enable cells to sense and respond to stimuli by inducing changes in transcription.
